Protein modification > phosphorylation > protein serine/threonine phosphatase superfamily > PPP Fe-Zn-dependent phosphatase families > PP1-class phosphatase
Setaria viridis, MapMan bin assignment (PLAZA 5.0)

Identifier: 18.4.25.1.1
Parent bin: Protein modification > phosphorylation > protein serine/threonine phosphatase superfamily > PPP Fe-Zn-dependent phosphatase families

Genes assigned to this bin (7):
- LOC117837230 (serine/threonine-protein phosphatase PP1)
- LOC117841601 (serine/threonine-protein phosphatase PP1)
- LOC117851400 (serine/threonine-protein phosphatase PP1 isozyme 1)
- LOC117851785 (serine/threonine-protein phosphatase PP1)
- LOC117856474 (serine/threonine-protein phosphatase PP1)
- LOC117861314 (serine/threonine-protein phosphatase PP1)
- LOC117865417 (serine/threonine-protein phosphatase PP1)
